inositol diphosphates biosynthesis in Chlorella ohadii
Subsystem of Chlorella Ohadii GEM (fayazsoleymani/c_ohadii_GEM), a genome-scale metabolic model of Chlorella ohadii. It holds 5 reactions and 2 genes.
The model file names no subsystems; reactions are grouped by the subsystem or pathway that their identifiers have in BiGG, VMH, KEGG or MetaCyc, so a group may be only a fragment of its pathway.

1. 5-diphosphoinositol-pentakisphosphate 1-kinase, EC 2.7.4.24
   1D-myoinositol 5-diphosphate 1,2,3,4,6-pentakisphosphate [cytoplasm] + ATP [cytoplasm] + 6.39737e-05 prot_KAI7843560.1 [0] => 1D-myo-inositol 1,5-bis(diphosphate) 2,3,4,6-tetrakisphosphate [cytoplasm] + ADP [cytoplasm]
   Genes: KAI7842258.1

2. 5-diphosphoinositol-pentakisphosphate 3-kinase
   1D-myoinositol 5-diphosphate 1,2,3,4,6-pentakisphosphate + ATP => 3,5-bisdiphosphoinositol-1D-myo-inositol 2,3,4,6-tetrakisphosphate + ADP  (cytoplasm)
   Genes: KAI7842258.1

3. inositol-1,3,4,5,6-pentakisphosphate 2-kinase;D-myo-inositol (1,3,4,5,6)-pentakisphosphate 2-kinase;Ins(1,3,4,5,6)P5 2-kinase, EC 2.7.1.158
   D-myo-inositol 1,3,4,5,6-pentakisphosphate [cytoplasm] + ATP [cytoplasm] + 6.68569e-05 prot_KAI7837626.1 [0] => phytate [cytoplasm] + H+ [cytoplasm] + ADP [cytoplasm]
   Genes: KAI7841620.1

4. inositol hexakisphosphate 1-kinase, EC 2.7.4.24
   phytate [cytoplasm] + ATP [cytoplasm] + 6.39737e-05 prot_KAI7837147.1 [0] => 1D-myo-inositol 1-diphosphate 2,3,4,5,6-pentakisphosphate [cytoplasm] + H+ [cytoplasm] + ADP [cytoplasm]
   Genes: KAI7842258.1

5. inositol hexakisphosphate 3-kinase
   phytate + H+ + ATP => 1D-myo-inositol 3-diphosphate 1,2,4,5,6-pentakisphosphate + ADP  (cytoplasm)
   Genes: KAI7842258.1

Genes: KAI7842258.1, KAI7841620.1